Valine, leucine and isoleucine biosynthesis - Bradyrhizobium genosp. P
KEGG pathway bgep00290
Organism: Bradyrhizobium genosp. P (Prokaryotes > Bacteria > Alphaproteobacteria > Bradyrhizobium)
Derived from the reference map by orthology, which does not show that the pathway is active here.
Class: Metabolism > Amino acid metabolism

## Valine/isoleucine biosynthesis, pyruvate => valine / 2-oxobutanoate => isoleucine (module M00019, complete in this genome)
1. Pyruvate => (S)-2-Acetolactate. (S)-2-Acetolactate + CO2 <=> 2 Pyruvate (R00226, EC 2.2.1.6). Catalysed by acetolactate synthase I/II/III large subunit: ACP2YO_05245, ACP2YO_07730, ACP2YO_13585, ACP2YO_28175, ACP2YO_31660, ACP2YO_37665, ACP2YO_39095, ACP2YO_39430, ACP2YO_41370; acetolactate synthase I/III small subunit: ilvN (ACP2YO_37655).
2. (S)-2-Acetolactate <=> 3-Hydroxy-3-methyl-2-oxobutanoic acid (R05071, EC 1.1.1.86). Catalysed by ketol-acid reductoisomerase: ilvC (ACP2YO_28760), ilvC (ACP2YO_37635).
3. 3-Hydroxy-3-methyl-2-oxobutanoic acid <=> (R)-2,3-Dihydroxy-3-methylbutanoate. (R)-2,3-Dihydroxy-3-methylbutanoate + NADP+ <=> 3-Hydroxy-3-methyl-2-oxobutanoic acid + NADPH + H+ (R04440, EC 1.1.1.86). Catalysed by ketol-acid reductoisomerase: ilvC.
Alternative to steps 2-3: (S)-2-Acetolactate => (R)-2,3-Dihydroxy-3-methylbutanoate. (R)-2,3-Dihydroxy-3-methylbutanoate + NADP+ <=> (S)-2-Acetolactate + NADPH + H+ (R04439, EC 1.1.1.86). Catalysed by ketol-acid reductoisomerase: ilvC.
4. (R)-2,3-Dihydroxy-3-methylbutanoate => 3-Methyl-2-oxobutanoic acid. (R)-2,3-Dihydroxy-3-methylbutanoate <=> 3-Methyl-2-oxobutanoic acid + H2O (R04441, EC 4.2.1.9). Catalysed by dihydroxy-acid dehydratase: ilvD (ACP2YO_23600), ilvD (ACP2YO_30270).
5. 3-Methyl-2-oxobutanoic acid => L-Valine. L-Valine + 2-Oxoglutarate <=> 3-Methyl-2-oxobutanoic acid + L-Glutamate (R01214, EC 2.6.1.42). Catalysed by branched-chain amino acid aminotransferase: ACP2YO_05650, ACP2YO_40345.
6. New starting compound: 2-Oxobutanoate => (S)-2-Aceto-2-hydroxybutanoate. Pyruvate + 2-Oxobutanoate <=> (S)-2-Aceto-2-hydroxybutanoate + CO2 (R08648, EC 2.2.1.6). Catalysed by acetolactate synthase I/II/III large subunit: ACP2YO_05245, ACP2YO_07730, ACP2YO_13585, ACP2YO_28175, ACP2YO_31660, ACP2YO_37665, ACP2YO_39095, ACP2YO_39430, ACP2YO_41370; acetolactate synthase I/III small subunit: ilvN.
7. (S)-2-Aceto-2-hydroxybutanoate <=> (R)-3-Hydroxy-3-methyl-2-oxopentanoate (R05069, EC 1.1.1.86). Catalysed by ketol-acid reductoisomerase: ilvC.
8. (R)-3-Hydroxy-3-methyl-2-oxopentanoate <=> (R)-2,3-Dihydroxy-3-methylpentanoate. (R)-2,3-Dihydroxy-3-methylpentanoate + NADP+ <=> (R)-3-Hydroxy-3-methyl-2-oxopentanoate + NADPH + H+ (R05068, EC 1.1.1.86). Catalysed by ketol-acid reductoisomerase: ilvC.
9. (R)-2,3-Dihydroxy-3-methylpentanoate => (S)-3-Methyl-2-oxopentanoic acid. (R)-2,3-Dihydroxy-3-methylpentanoate <=> (S)-3-Methyl-2-oxopentanoic acid + H2O (R05070, EC 4.2.1.9). Catalysed by dihydroxy-acid dehydratase: ilvD.
10. (S)-3-Methyl-2-oxopentanoic acid => L-Isoleucine. L-Isoleucine + 2-Oxoglutarate <=> (S)-3-Methyl-2-oxopentanoic acid + L-Glutamate (R02199, EC 2.6.1.42). Catalysed by branched-chain amino acid aminotransferase: ACP2YO_05650, ACP2YO_40345.

## Leucine biosynthesis, 2-oxoisovalerate => 2-oxoisocaproate (module M00432, complete in this genome)
1. 3-Methyl-2-oxobutanoic acid + Acetyl-CoA => alpha-Isopropylmalate. alpha-Isopropylmalate + CoA <=> Acetyl-CoA + 3-Methyl-2-oxobutanoic acid + H2O (R01213, EC 2.3.3.13). Catalysed by 2-isopropylmalate synthase: cimA (ACP2YO_28315), ACP2YO_37300.
2. alpha-Isopropylmalate <=> (2R,3S)-3-Isopropylmalate. alpha-Isopropylmalate <=> 2-Isopropylmaleate + H2O (R03968, EC 4.2.1.33). Catalysed by 3-isopropylmalate/(R)-2-methylmalate dehydratase large subunit: leuC (ACP2YO_02120), leuC (ACP2YO_10310); 3-isopropylmalate/(R)-2-methylmalate dehydratase small subunit: leuD (ACP2YO_02085), leuD (ACP2YO_10315). Then: (2R,3S)-3-Isopropylmalate <=> 2-Isopropylmaleate + H2O (R04001, EC 4.2.1.33). Catalysed by 3-isopropylmalate/(R)-2-methylmalate dehydratase large subunit: leuC; 3-isopropylmalate/(R)-2-methylmalate dehydratase small subunit: leuD.
3. (2R,3S)-3-Isopropylmalate => 4-Methyl-2-oxopentanoate. (2R,3S)-3-Isopropylmalate + NAD+ <=> (2S)-2-Isopropyl-3-oxosuccinate + NADH + H+ (R04426, EC 1.1.1.85). Catalysed by 3-isopropylmalate dehydrogenase: leuB (ACP2YO_01920), leuB (ACP2YO_10320), ACP2YO_32525. Then: 4-Methyl-2-oxopentanoate + CO2 <=> (2S)-2-Isopropyl-3-oxosuccinate (R01652). Non-enzymatic.

## Isoleucine biosynthesis, pyruvate => 2-oxobutanoate (module M00535, partly present)
1. Pyruvate => (R)-2-Methylmalate. Reaction R07399. No gene is listed for this step.
2. (R)-2-Methylmalate => 2-Methylmaleate. (R)-2-Methylmalate <=> 2-Methylmaleate + H2O (R03896, EC 4.2.1.35). Catalysed by 3-isopropylmalate/(R)-2-methylmalate dehydratase large subunit: leuC; 3-isopropylmalate/(R)-2-methylmalate dehydratase small subunit: leuD.
3. 2-Methylmaleate => D-erythro-3-Methylmalate. 2-Methylmaleate + H2O <=> D-erythro-3-Methylmalate (R03898, EC 4.2.1.35). Catalysed by 3-isopropylmalate/(R)-2-methylmalate dehydratase large subunit: leuC; 3-isopropylmalate/(R)-2-methylmalate dehydratase small subunit: leuD.
4. D-erythro-3-Methylmalate => 2-Oxobutanoate. 2-Oxobutanoate + CO2 + NADH + H+ <=> D-erythro-3-Methylmalate + NAD+ (R00994, EC 1.1.1.85). Catalysed by 3-isopropylmalate dehydrogenase: leuB, ACP2YO_32525.

## Further reactions
L-Threonine => 2-Oxobutanoate. L-Threonine <=> 2-Oxobutanoate + Ammonia (R00996, EC 4.3.1.19). Catalysed by threonine dehydratase: ACP2YO_06290, ACP2YO_16540, ACP2YO_37660, ACP2YO_47650.
L-Leucine <=> 4-Methyl-2-oxopentanoate. L-Leucine + 2-Oxoglutarate <=> 4-Methyl-2-oxopentanoate + L-Glutamate (R01090, EC 2.6.1.42). Catalysed by branched-chain amino acid aminotransferase: ACP2YO_05650, ACP2YO_40345.

## Modules complete in this genome
Valine/isoleucine biosynthesis, pyruvate => valine / 2-oxobutanoate => isoleucine (M00019)
Isoleucine biosynthesis, threonine => 2-oxobutanoate => isoleucine (M00570)
Leucine biosynthesis, 2-oxoisovalerate => 2-oxoisocaproate (M00432)
